Pathway: ABC transporters - Achromobacter denitrificans
KEGG pathway adt02010
Organism: Achromobacter denitrificans (Prokaryotes > Bacteria > Betaproteobacteria > Achromobacter)
Projected from a reference pathway through KEGG orthologs, so not all of it need apply to this organism.
Class: Environmental Information Processing > Membrane transport

[Interactions and regulation (reference wiring, genes placed by orthology)]
- Sulfate/Thiosulfate is linked to the complex of APT56_07685 [cysA] + cysW/APT56_07680 [cysW] + APT56_07675 [cysU]/APT56_13605 [cysU] + APT56_13610 [cysP] (relation type not given).
- Orthophosphate is linked to the complex of APT56_21840 [pstB] + APT56_21845 [pstA] + APT56_21850 [pstC] + APT56_21855 [pstS] (relation type not given).
- Nitrate/Nitrite/Cyanate is linked to the complex of APT56_19100 [nrtC]/APT56_22675 [nrtC] + APT56_19095 [nrtB]/APT56_22680 [nrtB] + APT56_19090 [nrtA]/APT56_22685 [nrtA] (relation type not given).
- L-Glutamine is linked to the complex of glnQ + glnP + glnH (relation type not given).
- Orthophosphoric monoester is linked to the complex of APT56_22470 [phnC]/APT56_24395 [phnC] + APT56_22460 [phnE]/APT56_24400 [phnE]/APT56_24405 [phnE] + APT56_22465 [phnD]/APT56_24390 [phnD] (relation type not given).
- Capsular polysaccharide is linked to the complex of APT56_14685 [kpsM] + APT56_14680 [kpsT] + APT56_14675 [kpsE] (relation type not given).
- Lipopolysaccharide is linked to the complex of APT56_27365 [wzt] + APT56_27370 [wzm] (relation type not given).
- Taurine is linked to the complex of APT56_12680 [tauB] + APT56_12675 [tauC] + APT56_12685 [tauA] (relation type not given).
- Alkanesulfonate is linked to the complex of APT56_00630 [ssuB] group (APT56_00630 [ssuB], APT56_01890 [ssuB], APT56_10435 [ssuB], APT56_10730 [ssuB], APT56_13565 [ssuB], APT56_22000 [ssuB]) + APT56_00625 [ssuC] group (APT56_00625 [ssuC], APT56_01865 [ssuC], APT56_10430 [ssuC], APT56_10735 [ssuC], APT56_13570 [ssuC], APT56_13575 [ssuC], APT56_21995 [ssuC]) + APT56_00635 [ssuA] group (APT56_00635 [ssuA], APT56_01855 [ssuA], APT56_10425 [ssuA], APT56_10740 [ssuA], APT56_13580 [ssuA], APT56_22005 [ssuA]) (relation type not given).
- L-Glutamate/L-Aspartate is linked to the complex of artP + APT56_00345 [gltJ] + APT56_00350 [gltK] + APT56_00340 [gltI] (relation type not given).
- Fe3+ is linked to the complex of APT56_00095 [afuC] group (APT56_00095 [afuC], APT56_03245 [afuC], APT56_08010 [afuC], APT56_14775 [afuC], APT56_15075 [afuC], APT56_16440 [afuC], APT56_21930 [afuC]) + APT56_00100 [afuB] group (APT56_00100 [afuB], APT56_03250 [afuB], APT56_08015 [afuB], APT56_14770 [afuB], APT56_15080 [afuB], APT56_16450 [afuB], APT56_21925 [afuB]) + APT56_00090 [afuA] group (APT56_00090 [afuA], APT56_03255 [afuA], APT56_06145 [afuA], APT56_08025 [afuA], APT56_14765 [afuA], APT56_15085 [afuA], APT56_16445 [afuA], APT56_21920 [afuA]) (relation type not given).
- Molybdate is linked to the complex of APT56_21230 [modC] + APT56_21235 [modB] + APT56_21240 [modA] (relation type not given).
- L-Cystine is linked to the complex of APT56_23270 [tcyC] + APT56_23265 [tcyB] + APT56_23260 [tcyA] (relation type not given).
- L-Amino acid is linked to the complex of APT56_02805 [aapP]/APT56_13475 [aapP] + APT56_02800 [aapM]/APT56_13480 [aapM] + APT56_02795 [aapQ]/APT56_12965 [aapQ]/APT56_13485 [aapQ] + APT56_02790 [aapJ] group (APT56_02790 [aapJ], APT56_12970 [aapJ], APT56_13495 [aapJ], APT56_22265 [aapJ], APT56_25495 [aapJ], APT56_26540 [aapJ]) (relation type not given).
- Lipoprotein is linked to the complex of APT56_17540 [lolD] + APT56_17545 [lolC_E_F] (relation type not given).
- Putrescine is linked to the complex of APT56_08985 [potI] + APT56_08975 [potG] + APT56_08970 [potF] + APT56_08980 [potH] (relation type not given).
- Lipopolysaccharide is linked to the complex of APT56_26655 [lptB] + APT56_03225 [lptG] + APT56_06905 [lptF] (relation type not given).
- Heme is linked to the complex of APT56_11045 [ccmA] + APT56_11040 [ccmB] + APT56_11035 [ccmC] (relation type not given).
- Maltose/Maltodextrin is linked to APT56_02975 [msmX] (relation type not given).
- Betaine/Choline/L-Proline is linked to the complex of APT56_21410 [proV] + APT56_21415 [proW] + APT56_06615 [proX]/APT56_21420 [proX] (relation type not given).
- Galactose oligosaccharide/Cyclomaltodextrin/Maltodextrin is linked to APT56_02975 [msmX] (relation type not given).
- L-Valine/L-Leucine/L-Isoleucine is linked to the complex of livF group (livF, APT56_02410 [livF], APT56_03030 [livF], APT56_03475 [livF], APT56_03995 [livF], APT56_05065 [livF], APT56_06595 [livF], APT56_06635 [livF], APT56_08340 [livF], APT56_14990 [livF], APT56_17620 [livF], APT56_18140 [livF], APT56_22230 [livF], APT56_24325 [livF], APT56_25855 [livF], APT56_26860 [livF], APT56_26905 [livF], APT56_27780 [livF]) + livG group (livG, APT56_05070 [livG], APT56_06590 [livG], APT56_19660 [livG], APT56_26855 [livG], APT56_27145 [livG], APT56_02405 [livG], APT56_03025 [livG], APT56_03470 [livG], APT56_04000 [livG], APT56_06640 [livG], APT56_08335 [livG], APT56_14995 [livG], APT56_17640 [livG], APT56_18145 [livG], APT56_21455 [livG], APT56_22225 [livG], APT56_24320 [livG], APT56_25850 [livG], APT56_26025 [livG], APT56_27775 [livG]) + livM group (livM, APT56_02400 [livM], APT56_03020 [livM], APT56_03465 [livM], APT56_03980 [livM], APT56_06620 [livM], APT56_15000 [livM], APT56_17630 [livM], APT56_18150 [livM], APT56_22220 [livM], APT56_24315 [livM], APT56_25845 [livM], APT56_26020 [livM], APT56_26895 [livM], APT56_27790 [livM]) + APT56_02395 [livH] group (APT56_02395 [livH], APT56_03015 [livH], APT56_03460 [livH], APT56_03985 [livH], APT56_05075 [livH], APT56_06585 [livH], APT56_06625 [livH], APT56_08345 [livH], APT56_14595 [livH], APT56_15005 [livH], APT56_17635 [livH], APT56_18155 [livH], APT56_19655 [livH], APT56_21450 [livH], APT56_22215 [livH], APT56_24310 [livH], APT56_25840 [livH], APT56_26015 [livH], APT56_26850 [livH], APT56_26890 [livH], APT56_27140 [livH], APT56_27785 [livH]) + APT56_00890 [livK] group (APT56_00890 [livK], APT56_02390 [livK], APT56_02820 [livK], APT56_03010 [livK], APT56_03100 [livK], APT56_03455 [livK], APT56_03990 [livK], APT56_05080 [livK], APT56_06580 [livK], APT56_06630 [livK], APT56_06915 [livK], APT56_08320 [livK], APT56_11225 [livK], APT56_14520 [livK], APT56_14600 [livK], APT56_14655 [livK], APT56_15010 [livK], APT56_15815 [livK], APT56_17625 [livK], APT56_18075 [livK], APT56_18160 [livK], APT56_19650 [livK], APT56_21445 [livK], APT56_22210 [livK], APT56_22705 [livK], APT56_24305 [livK], APT56_25155 [livK], APT56_25535 [livK], APT56_25835 [livK], APT56_26010 [livK], APT56_26845 [livK], APT56_26900 [livK], APT56_27135 [livK], APT56_27770 [livK]) (relation type not given).
- Melibiose/Raffinose/Isomaltotriose is linked to APT56_02975 [msmX] (relation type not given).
- Mannitol/D-Sorbitol is linked to APT56_02975 [msmX] (relation type not given).
- D-Methionine is linked to the complex of APT56_01875 [metN]/APT56_04480 [metN]/APT56_18875 [metN] + APT56_01880 [metI]/APT56_04485 [metI]/APT56_18870 [metI] + APT56_01845 [metQ] group (APT56_01845 [metQ], APT56_01885 [metQ], APT56_04490 [metQ], APT56_14505 [metQ], APT56_18880 [metQ], APT56_26125 [metQ], APT56_26730 [metQ]) (relation type not given).
- Urea is linked to the complex of APT56_15820 [urtE]/APT56_23100 [urtE]/APT56_24975 [urtE] + APT56_23095 [urtD]/APT56_24980 [urtD] + APT56_15825 [urtC]/APT56_23090 [urtC]/APT56_24985 [urtC] + APT56_15830 [urtB]/APT56_23085 [urtB]/APT56_24990 [urtB] + APT56_15835 [urtA]/APT56_23080 [urtA]/APT56_24995 [urtA] (relation type not given).
- Sucrose/Maltose/alpha,alpha-Trehalose is linked to APT56_02975 [msmX] (relation type not given).
- Glutathione is linked to the complex of APT56_07020 [gsiA] + APT56_07035 [gsiD] + APT56_07030 [gsiC] + APT56_07025 [gsiB] (relation type not given).
- Cellobiose is linked to APT56_02975 [msmX] (relation type not given).
- alpha-1,5-L-Arabinobiose/alpha-1,5-L-Arabinotriose/alpha-1,5-L-Arabinotetraose is linked to APT56_02975 [msmX] (relation type not given).
- Chitobiose is linked to APT56_02975 [msmX] (relation type not given).
- Phospholipid is linked to the complex of APT56_01275 [mlaF]/APT56_27305 [mlaF] + APT56_01270 [mlaE]/APT56_27310 [mlaE] + APT56_01255 [mlaC] + APT56_01265 [mlaD]/APT56_27300 [mlaD] (relation type not given).
- Coelichelin/Fe-enterobactin is linked to the complex of APT56_13365 [fagD] + APT56_13360 [fepD] + fecE + APT56_13355 [fepG] (relation type not given).
- D-Glucose/D-Mannose is linked to APT56_02975 [msmX] (relation type not given).
- Adenosine/Inosine/Uridine is linked to the complex of APT56_00550 [bmpA]/APT56_18805 [bmpA] + APT56_00535 [nupC] + APT56_00545 [nupA] + APT56_00540 [nupB] (relation type not given).
- D-Xylose is linked to the complex of APT56_21380 [xylG] + APT56_21385 [xylH] + APT56_21375 [xylF] (relation type not given).
- AI-2/D-Ribose/D-Xylose is linked to the complex of APT56_25505 [rbsA] + APT56_25515 [rbsC] + APT56_25510 [rbsB] (relation type not given).
- Biotin is linked to the complex of APT56_06570 [bioN] + APT56_06565 [bioM] + APT56_06575 [bioY] (relation type not given).
- Biotin is linked to APT56_06575 [bioY] (relation type not given).
- sn-Glycerol 3-phosphate is linked to the complex of ugpC/APT56_00935 [ugpC] + APT56_00920 [ugpE]/APT56_14625 [ugpE] + APT56_00925 [ugpA]/APT56_14620 [ugpA] + APT56_00930 [ugpB]/APT56_14615 [ugpB] (relation type not given).
- Glycerol is linked to the complex of APT56_15440 [glpS] + APT56_15425 [glpQ] + APT56_15430 [glpP] + APT56_15415 [glpV] + APT56_15435 [glpT] (relation type not given).

[Genes]
- APT56_13610: thiosulfate transporter subunit [K02048]
- APT56_07670: sulfate transporter subunit [K23163]
- APT56_07675: sulfate ABC transporter permease [K02046]
- APT56_13605: sulfate/thiosulfate transporter subunit [K02046]
- APT56_07680: sulfate ABC transporter permease [K02047]
- cysW (APT56_13600): sulfate/thiosulfate transporter permease subunit [K02047]
- APT56_07685: sulfate ABC transporter ATP-binding protein [K02045; EC 7.3.2.3]
- APT56_19090: nitrate ABC transporter substrate-binding protein [K15576]
- APT56_22685: nitrate transporter [K15576]
- APT56_19095: nitrate ABC transporter permease [K15577]
- APT56_22680: nitrate ABC transporter permease [K15577]
- APT56_19100: nitrate/sulfonate/bicarbonate ABC transporter ATP-binding protein [K15578; EC 7.3.2.4]
- APT56_22675: nitrate ABC transporter ATP-binding protein [K15578; EC 7.3.2.4]
- APT56_12685: taurine ABC transporter substrate-binding protein [K15551]
- APT56_12675: taurine ABC transporter permease [K15552]
- APT56_12680: nitrate ABC transporter ATP-binding protein [K10831; EC 7.6.2.7]
- APT56_00635: ABC transporter substrate-binding protein [K15553]
- APT56_01855: ABC transporter substrate-binding protein [K15553]
- APT56_10425: ABC transporter substrate-binding protein [K15553]
- APT56_10740: ABC transporter substrate-binding protein [K15553]
- APT56_13580: nitrate ABC transporter substrate-binding protein [K15553]
- APT56_22005: ABC transporter substrate-binding protein [K15553]
- APT56_00625: ABC transporter permease [K15554]
- APT56_01865: ABC transporter permease [K15554]
- APT56_10430: sulfonate ABC transporter permease [K15554]
- APT56_10735: nitrate ABC transporter permease [K15554]
- APT56_13570: taurine ABC transporter permease [K15554]
- APT56_13575: sulfonate ABC transporter [K15554]
- APT56_21995: ABC transporter permease [K15554]
- APT56_00630: ABC transporter ATP-binding protein [K15555; EC 7.6.2.14]
- APT56_01890: sulfonate ABC transporter ATP-binding protein [K15555; EC 7.6.2.14]
- APT56_10435: ABC transporter [K15555; EC 7.6.2.14]
- APT56_10730: ABC transporter [K15555; EC 7.6.2.14]
- APT56_13565: sulfonate ABC transporter ATP-binding protein [K15555; EC 7.6.2.14]
- APT56_22000: mannosyltransferase [K15555; EC 7.6.2.14]
- APT56_21240: molybdate ABC transporter substrate-binding protein [K02020]
- APT56_21235: molybdenum ABC transporter permease [K02018]
- APT56_21230: ABC transporter ATP-binding protein [K02017; EC 7.3.2.5]
- APT56_00090: iron ABC transporter substrate-binding protein [K02012]
- APT56_03255: iron ABC transporter substrate-binding protein [K02012]
- APT56_06145: ABC transporter substrate-binding protein [K02012]
- APT56_08025: phosphonate ABC transporter substrate-binding protein [K02012]
- APT56_14765: iron ABC transporter substrate-binding protein [K02012]
- APT56_15085: ABC transporter substrate-binding protein [K02012]
- APT56_16445: ABC transporter substrate-binding protein [K02012]
- APT56_21920: ABC transporter substrate-binding protein [K02012]
- APT56_00100: ABC transporter permease [K02011]
- APT56_03250: spermidine/putrescine ABC transporter permease [K02011]
- APT56_08015: phosphonate ABC transporter permease [K02011]
- APT56_14770: iron ABC transporter permease [K02011]
- APT56_15080: iron ABC transporter permease [K02011]
- APT56_16450: ABC transporter permease [K02011]
- APT56_21925: ABC transporter permease [K02011]
- APT56_00095: ABC transporter [K02010; EC 7.2.2.7]
- APT56_03245: lipase [K02010; EC 7.2.2.7]
- APT56_08010: sulfate ABC transporter ATP-binding protein [K02010; EC 7.2.2.7]
- APT56_14775: ABC transporter [K02010; EC 7.2.2.7]
- APT56_15075: iron ABC transporter ATP-binding protein [K02010; EC 7.2.2.7]
- APT56_16440: ABC transporter substrate-binding protein [K02010; EC 7.2.2.7]
- APT56_21930: ABC transporter ATP-binding protein [K02010; EC 7.2.2.7]
- APT56_08970: ABC transporter substrate-binding protein [K11073]
- APT56_08985: spermidine/putrescine ABC transporter permease [K11074]
- APT56_08980: spermidine/putrescine ABC transporter permease [K11075]
- APT56_08975: transporter [K11076; EC 7.6.2.16]
- APT56_06615: glycine/betaine ABC transporter substrate-binding protein [K02002]
- APT56_21420: glycine/betaine ABC transporter substrate-binding protein [K02002]
- APT56_21415: ABC transporter permease [K02001]
- APT56_21410: glycine/betaine ABC transporter ATP-binding protein [K02000; EC 7.6.2.9]
- APT56_02975: sugar ABC transporter ATP-binding protein [K10112; EC 7.5.2.-]
- APT56_01255: ABC transporter [K07323]
- APT56_01265: outer membrane lipid asymmetry maintenance protein MlaD [K02067]
- APT56_27300: mammalian cell entry protein [K02067]
- APT56_01270: ABC transporter permease [K02066]
- APT56_27310: ABC transporter permease [K02066]
- APT56_01275: ABC transporter ATP-binding protein [K02065]
- APT56_27305: ABC transporter ATP-binding protein [K02065]
- APT56_00550: ABC transporter substrate-binding protein [K07335]
- APT56_18805: ABC transporter permease [K07335]
- APT56_00540: ABC transporter permease [K23535]
- APT56_00535: ABC transporter permease [K23536]
- APT56_00545: sugar ABC transporter ATP-binding protein [K23537]
- APT56_25510: LacI family transcriptional regulator [K10439]
- APT56_25515: ABC transporter permease [K10440]
- APT56_25505: ABC transporter ATP-binding protein [K10441; EC 7.5.2.7]
- APT56_21375: sugar ABC transporter substrate-binding protein [K10543]
- APT56_21385: sugar ABC transporter permease [K10544]
- APT56_21380: D-xylose ABC transporter ATP-binding protein [K10545; EC 7.5.2.10]
- APT56_15415: ABC transporter substrate-binding protein [K17321]
- APT56_15430: ABC transporter permease [K17322]
- APT56_15425: sugar ABC transporter permease [K17323]
- APT56_15440: ABC transporter [K17324]
- APT56_15435: ABC transporter ATP-binding protein [K17325]
- APT56_00930: ABC transporter substrate-binding protein [K05813]
- APT56_14615: glycerol-3-phosphate ABC transporter substrate-binding protein [K05813]
- APT56_00925: ABC transporter permease [K05814]
- APT56_14620: glycerol-3-phosphate transporter permease [K05814]
- APT56_00920: ABC transporter permease [K05815]
- APT56_14625: glycerol-3-phosphate transporter [K05815]
- APT56_00935: ABC transporter ATP-binding protein [K05816; EC 7.6.2.10]
- ugpC (APT56_14630): glycerol-3-phosphate transporter ATP-binding subunit [K05816; EC 7.6.2.10]
- APT56_21855: phosphate ABC transporter substrate-binding protein [K02040]
- APT56_21850: phosphate ABC transporter permease [K02037]
- APT56_21845: phosphate transporter permease PstA [K02038]
- APT56_21840: phosphate ABC transporter ATP-binding protein [K02036; EC 7.3.2.1]
- APT56_22465: phosphonate ABC transporter substrate-binding protein [K02044]
- APT56_24390: phosphonate ABC transporter substrate-binding protein [K02044]
- APT56_22460: phosphonate ABC transporter permease [K02042]
- APT56_24400: phosphonate ABC transporter permease [K02042]
- APT56_24405: phosphonate ABC transporter permease [K02042]
- APT56_22470: phosphonate/organophosphate ester transporter subunit [K02041; EC 7.3.2.2]
- APT56_24395: phosphonate ABC transporter ATP-binding protein [K02041; EC 7.3.2.2]
- glnH (APT56_14945): glutamine ABC transporter substrate-bindnig protein [K10036]
- glnP (APT56_14940): glutamine ABC transporter permease [K10037]
- glnQ (APT56_14935): glutamine ABC transporter ATP-binding protein [K10038; EC 7.4.2.1]
- APT56_00340: ABC transporter [K10001]
- APT56_00350: amino acid ABC transporter permease [K10002]
- APT56_00345: glutamate ABC transporter permease [K10003]
- artP (APT56_00355): arginine transporter ATP-binding subunit [K10004; EC 7.4.2.1]
- APT56_02790: amino acid ABC transporter substrate-binding protein [K09969]
- APT56_12970: amino acid ABC transporter substrate-binding protein [K09969]
- APT56_13495: amino acid ABC transporter substrate-binding protein [K09969]
- APT56_22265: amino acid ABC transporter substrate-binding protein [K09969]
- APT56_25495: amino acid ABC transporter substrate-binding protein [K09969]
- APT56_26540: amino acid ABC transporter substrate-binding protein [K09969]
- APT56_02795: amino acid ABC transporter permease [K09970]
- APT56_12965: amino acid ABC transporter permease [K09970]
- APT56_13485: amino acid ABC transporter permease [K09970]
- APT56_02800: amino acid ABC transporter permease [K09971]
- APT56_13480: amino acid ABC transporter permease [K09971]
- APT56_02805: ABC transporter ATP-binding protein [K09972; EC 7.4.2.1]
- APT56_13475: ABC transporter ATP-binding protein [K09972; EC 7.4.2.1]
- APT56_23260: amino acid ABC transporter substrate-binding protein [K02424]
- APT56_23265: cysteine ABC transporter permease [K10009]
- APT56_23270: ATP-binding protein [K10010; EC 7.4.2.1]
- APT56_00890: ABC transporter permease [K01999]
- APT56_02390: ABC transporter substrate-binding protein [K01999]
- APT56_02820: ABC transporter substrate-binding protein [K01999]
- APT56_03010: ABC transporter substrate-binding protein [K01999]
- APT56_03100: ABC transporter substrate-binding protein [K01999]
- APT56_03455: ABC transporter substrate-binding protein [K01999]
- APT56_03990: ABC transporter permease [K01999]
- APT56_05080: branched-chain amino acid ABC transporter substrate-binding protein [K01999]
- APT56_06580: branched-chain amino acid ABC transporter substrate-binding protein [K01999]
- APT56_06630: ABC transporter permease [K01999]
- APT56_06915: ABC transporter permease [K01999]
- APT56_08320: ABC transporter permease [K01999]
- APT56_11225: ABC transporter permease [K01999]
- APT56_14520: ABC transporter permease [K01999]
- APT56_14600: leucine ABC transporter subunit substrate-binding protein LivK [K01999]
- APT56_14655: leucine ABC transporter subunit substrate-binding protein LivK [K01999]
- APT56_15010: ABC transporter substrate-binding protein [K01999]
- APT56_15815: amino acid ABC transporter substrate-binding protein [K01999]
- APT56_17625: amino acid ABC transporter substrate-binding protein [K01999]
- APT56_18075: branched-chain amino acid ABC transporter substrate-binding protein [K01999]
- APT56_18160: branched chain amino acid ABC transporter substrate-binding protein [K01999]
- APT56_19650: amino acid-binding protein [K01999]
- APT56_21445: ABC transporter substrate-binding protein [K01999]
- APT56_22210: ABC transporter permease [K01999]
- APT56_22705: branched-chain amino acid ABC transporter substrate-binding protein [K01999]
- APT56_24305: ABC transporter substrate-binding protein [K01999]
- APT56_25155: ABC transporter permease [K01999]
- APT56_25535: ABC transporter permease [K01999]
- APT56_25835: amino acid-binding protein [K01999]
- APT56_26010: receptor [K01999]
- APT56_26845: amino acid ABC transporter substrate-binding protein [K01999]
- APT56_26900: ABC transporter permease [K01999]
- APT56_27135: ethanolamine utilization protein EutN [K01999]
- APT56_27770: ABC transporter permease [K01999]
- APT56_02395: ABC transporter permease [K01997]
- APT56_03015: ABC transporter permease [K01997]
- APT56_03460: ABC transporter permease [K01997]
- APT56_03985: ABC transporter permease [K01997]
- APT56_05075: ABC transporter permease [K01997]
- APT56_06585: ABC transporter permease [K01997]
- APT56_06625: ABC transporter permease [K01997]
- APT56_08345: branched-chain amino acid ABC transporter permease [K01997]
- APT56_14595: branched-chain amino acid transporter permease subunit LivH [K01997]
- APT56_15005: amino acid ABC transporter permease [K01997]
- APT56_17635: ABC transporter permease [K01997]
- APT56_18155: ABC transporter permease [K01997]
- APT56_19655: branched-chain amino acid ABC transporter permease [K01997]
- APT56_21450: ABC transporter permease [K01997]
- APT56_22215: ABC transporter permease [K01997]
- APT56_24310: ABC transporter permease [K01997]
- APT56_25840: ABC transporter permease [K01997]
- APT56_26015: ABC transporter permease [K01997]
- APT56_26850: ABC transporter permease [K01997]
- APT56_26890: ABC transporter permease [K01997]
- APT56_27140: ABC transporter permease [K01997]
- APT56_27785: ABC transporter permease [K01997]
- APT56_02400: ABC transporter permease [K01998]
- APT56_03020: branched-chain amino acid ABC transporter permease [K01998]
- APT56_03465: amino acid ABC transporter [K01998]
- APT56_03980: ABC transporter permease [K01998]
- APT56_05070: hypothetical protein [K01995]
- APT56_06590: hypothetical protein [K01995]
- APT56_06620: ABC transporter permease [K01998]
- livM (APT56_14590): branched-chain amino acid ABC transporter permease [K01998]
- APT56_15000: ABC transporter permease [K01998]
- APT56_17630: ABC transporter permease [K01998]
- APT56_18150: ABC transporter ATP-binding protein [K01998]
- APT56_19660: branched-chain amino acid ABC transporter ATP-binding protein [K01995]
- APT56_22220: ABC transporter permease [K01998]
- APT56_24315: ABC transporter permease [K01998]
- APT56_25845: branched-chain amino acid ABC transporter permease [K01998]
- APT56_26020: ABC transporter permease [K01998]
- APT56_26855: ABC transporter [K01995]
- APT56_26895: ABC transporter permease [K01998]
- APT56_27145: ABC transporter [K01995]
- APT56_27790: ABC transporter permease [K01998]
- APT56_02405: ABC transporter ATP-binding protein [K01995]
- APT56_03025: ABC transporter ATP-binding protein [K01995]
- APT56_03470: ABC transporter ATP-binding protein [K01995]
- APT56_04000: ABC transporter ATP-binding protein [K01995]
- APT56_06640: ABC transporter ATP-binding protein [K01995]
- APT56_08335: ABC transporter ATP-binding protein [K01995]
- livG (APT56_14585): ABC transporter ATP-binding protein [K01995]
- APT56_14995: ABC transporter ATP-binding protein [K01995]
- APT56_17640: ABC transporter ATP-binding protein [K01995]
- APT56_18145: ABC transporter ATP-binding protein [K01995]
- APT56_21455: ABC transporter ATP-binding protein [K01995]
- APT56_22225: ABC transporter ATP-binding protein [K01995]
- APT56_24320: ABC transporter ATP-binding protein [K01995]
- APT56_25850: ABC transporter ATP-binding protein [K01995]
- APT56_26025: ABC transporter ATP-binding protein [K01995]
- APT56_27775: ABC transporter ATP-binding protein [K01995]
- APT56_02410: ABC transporter ATP-binding protein [K01996]
- APT56_03030: ABC transporter ATP-binding protein [K01996]
- APT56_03475: ABC transporter ATP-binding protein [K01996]
- APT56_03995: ABC transporter ATP-binding protein [K01996]
- APT56_05065: ABC transporter ATP-binding protein [K01996]
- APT56_06595: ABC transporter ATP-binding protein [K01996]
- APT56_06635: ABC transporter ATP-binding protein [K01996]
- APT56_08340: ABC transporter ATP-binding protein [K01996]
- livF (APT56_14580): ABC transporter ATP-binding protein [K01996]
- APT56_14990: ABC transporter ATP-binding protein [K01996]
- APT56_17620: ABC transporter ATP-binding protein [K01996]
- APT56_18140: ABC transporter ATP-binding protein [K01996]
- livF (APT56_19665): ABC transporter ATP-binding protein [K01996]
- APT56_22230: ABC transporter ATP-binding protein [K01996]
- APT56_24325: ABC transporter ATP-binding protein [K01996]
- APT56_25855: ABC transporter ATP-binding protein [K01996]
- livF (APT56_26030): ABC transporter ATP-binding protein [K01996]
- APT56_26860: ABC transporter ATP-binding protein [K01996]
- APT56_26905: ABC transporter ATP-binding protein [K01996]
- APT56_27780: ABC transporter ATP-binding protein [K01996]
- APT56_01845: metal ABC transporter substrate-binding protein [K02073]
- APT56_01885: hypothetical protein [K02073]
- APT56_04490: metal ABC transporter substrate-binding protein [K02073]
- APT56_14505: iron ABC transporter substrate-binding protein [K02073]
- APT56_18880: metal ABC transporter substrate-binding protein [K02073]
- APT56_26125: metal ABC transporter substrate-binding protein [K02073]
- APT56_26730: methionine ABC transporter substrate-binding protein [K02073]
- APT56_01880: methionine ABC transporter ATP-binding protein [K02072]
- APT56_04485: DL-methionine transporter permease subunit [K02072]
- APT56_18870: ABC transporter permease [K02072]
- APT56_01875: ABC transporter ATP-binding protein [K02071]
- APT56_04480: phosphate ABC transporter ATP-binding protein [K02071]
- APT56_18875: methionine ABC transporter ATP-binding protein [K02071]
- APT56_15835: amino acid ABC transporter [K11959]
- APT56_23080: branched-chain amino acid ABC transporter substrate-binding protein [K11959]
- APT56_24995: ABC transporter substrate-binding protein [K11959]
- APT56_15830: amino acid ABC transporter [K11960]
- APT56_23085: urea ABC transporter permease [K11960]
- APT56_24990: urea ABC transporter permease subunit UrtB [K11960]
- APT56_15825: branched-chain amino acid ABC transporter substrate-binding protein [K11961]
- APT56_23090: urea ABC transporter permease subunit UrtC [K11961]
- APT56_24985: urea ABC transporter permease subunit UrtC [K11961]
- APT56_23095: urea ABC transporter ATP-binding protein UrtD [K11962]
- APT56_24980: urea ABC transporter ATP-binding protein UrtD [K11962]
- APT56_15820: ABC transporter ATP-binding protein [K11963]
- APT56_23100: urea ABC transporter ATP-binding subunit UrtE [K11963]
- APT56_24975: urea ABC transporter ATP-binding subunit UrtE [K11963]
- APT56_07025: glutathione ABC transporter substrate-binding protein [K13889]
- APT56_07030: glutathione ABC transporter permease [K13890]
- APT56_07035: glutathione ABC transporter permease [K13891]
- APT56_07020: glutathione ABC transporter ATP-binding protein [K13892]
- APT56_13365: ABC transporter substrate-binding protein [K25286]
- APT56_13360: iron ABC transporter permease [K23186]
- APT56_13355: ferrichrome ABC transporter permease [K23187]
- fecE (APT56_13350): iron-dicitrate transporter ATP-binding subunit [K23188; EC 7.2.2.17, 7.2.2.-]
- APT56_06575: BioY family transporter [K03523]
- APT56_06570: cobalt ABC transporter [K16783]
- APT56_06565: cobalt ABC transporter ATP-binding protein [K16784; EC 7.6.2.-]
- APT56_14675: sugar ABC transporter [K10107]
- APT56_14685: sugar ABC transporter permease [K09688]
- APT56_14680: ATPase [K09689; EC 7.6.2.12]
- APT56_27370: ABC transporter permease [K09690]
- APT56_27365: ABC transporter [K09691; EC 7.5.2.14]
- APT56_17545: cell division protein FtsX [K09808]
- APT56_17540: lipoprotein ABC transporter ATP-binding protein [K09810; EC 7.6.2.-]
- APT56_11030: cytochrome C biogenesis protein [K02196]
- APT56_11035: heme ABC transporter permease [K02195]
- APT56_11040: heme ABC transporter permease [K02194]
- APT56_11045: heme ABC transporter ATP-binding protein [K02193; EC 7.6.2.5]
- APT56_06905: LPS export ABC transporter permease LptF [K07091]
- APT56_03225: LPS export ABC transporter permease LptG [K11720]
- APT56_26655: LPS export ABC transporter ATP-binding protein [K06861; EC 7.5.2.5]
- APT56_02780: permease [K09811]
- APT56_02785: cell division ATP-binding protein FtsE [K09812]
- APT56_23950: ABC transporter ATP-binding protein [K14698; EC 7.-.-.-]
- APT56_23955: ABC transporter permease [K14699; EC 7.-.-.-]
- APT56_09115: lipid A export permease/ATP-binding protein MsbA [K11085; EC 7.5.2.6]
- APT56_10465: metal ABC transporter permease [K24821]
- APT56_20065: multidrug ABC transporter ATP-binding protein [K18893]
- APT56_09765: ABC transporter [K12541]
- APT56_20730: bacteriocin/lantibiotic ABC transporter ATP-binding protein [K12541]
- APT56_25310: peptidase [K12536]
- APT56_26600: ABC transporter ATP-binding protein [K16012]
- APT56_26605: ABC transporter ATP-binding protein [K16013]
- APT56_11345: ABC transporter [K16014]
- APT56_04960: macrolide transporter [K05685; EC 7.6.2.-]
- APT56_18820: ABC transporter ATP-binding protein [K02471]
